AGORA2 Afipia birgiae 34632: Galactose metabolism
Organism: Afipia birgiae 34632
4 reactions and 10 genes.

1. 2-dehydro-3-deoxy-6-phosphogalactonate aldolase, EC 4.1.2.21
   2-Dehydro-3-deoxy-D-galactonate 6-phosphate <-> Glyceraldehyde 3-phosphate + Pyruvate  (cytosol)
   Genes: g.25402.CDS.2545

2. Tagatose-bisphosphate aldolase, EC 4.1.2.40
   D-Tagatose 1,6-biphosphate <-> Dihydroxyacetone phosphate + Glyceraldehyde 3-phosphate  (cytosol)
   Genes: g.25402.CDS.3862

3. UTP-Glucose-1-Phosphate Uridylyltransferase, EC 2.7.7.9
   D-Glucose 1-phosphate + H+ + UTP <-> Diphosphate + UDPglucose  (cytosol)
   Genes: g.25402.CDS.238

4. UDPglucose 4-Epimerase, EC 5.1.3.2
   UDPglucose <-> UDP-D-galactose(2-)  (cytosol)
   Genes: g.25402.CDS.2227 or g.25402.CDS.1348 or g.25402.CDS.3513 or g.25402.CDS.1221 or g.25402.CDS.3744 or g.25402.CDS.1486 or g.25402.CDS.693